A KEGG organism pathway
Organism: Chloroherpeton thalassium (Prokaryotes > Bacteria > Chlorobiota > Chloroherpeton)
Genes are placed on KEGG's reference pathway by orthology. The organism may not use every step.

Interactions and regulation (reference wiring, genes placed by orthology):
Key: -> activation, -| inhibition, => induced expression, =| repressed expression, --- binding, -+- dissociation, ..> indirect effect, -/- lost interaction, ... state change.
Ctha_1680 [acrA]/Ctha_1210 [acrA]/Ctha_2722 [acrA] --- Ctha_1163 [tolC]/Ctha_0641 [tolC]
Ctha_0776 [lpxA] -> KDO2-lipid A

Genes:
Ctha_0068: N-acetylmuramoyl-L-alanine amidase [K01448; EC 3.5.1.28]
Ctha_2056: protease Do [K04771; EC 3.4.21.107]
Ctha_0348: protease Do [K04771; EC 3.4.21.107]
Ctha_2430: 2-alkenal reductase [K04771; EC 3.4.21.107]
Ctha_1680: efflux transporter, RND family, MFP subunit [K03585]
Ctha_1210: efflux transporter, RND family, MFP subunit [K03585]
Ctha_2722: efflux transporter, RND family, MFP subunit [K03585]
Ctha_1163: outer membrane efflux protein [K12340]
Ctha_0641: outer membrane efflux protein [K12340]
Ctha_0776: acyl-(acyl-carrier-protein)--UDP-N-acetylglucosamine O-acyltransferase [K00677; EC 2.3.1.129]

The pathway described above: Cationic antimicrobial peptide (CAMP) resistance - Chloroherpeton thalassium
KEGG pathway cts01503
Class: Human Diseases > Drug resistance: antimicrobial

Cationic antimicrobial peptides (CAMPs) play an important role in host defense against microbial infection and are key components of the innate immune response. These are found among all classes of life ranging from prokaryotes to humans. In addition to the natural peptides, thousands of synthetic variants have been produced. CAMPs weaken the integrity of the bacterial inner and outer membranes and subsequently kill bacterial cells. On the other hand, bacteria have developed a number of mechanisms against CAMPs. These resistance mechanisms include decreased affinity to CAMPs by substitution of anionic cell surface constituents with cationic molecules; biosynthesis and crosslinking of cell envelope components; external trapping mechanisms that bind or neutralize the CAMPs by direct secretion of proteins, or the release of CAMPs binding molecules from the host cell surface; membrane efflux pumps; and production of peptidases.
